UDP-N-acetyl-alpha-D-glucosamine biosynthesis in Bombilactobacillus mellis

Class: Nucleotide-sugar biosynthesis. Proteins placed by automatic annotation (unreviewed entries).

Sub-pathway: UDP-N-acetyl-alpha-D-glucosamine from N-acetyl-alpha-D-glucosamine 1-phosphate
Step 1 of 1: UDP-N-acetylglucosamine diphosphorylase (EC 2.7.7.23); glucosamine-1-phosphate N-acetyltransferase (EC 2.3.1.157). Genes: glmU (JG29_02960, A0A0F4KXC3)
  N-acetyl-alpha-D-glucosamine 1-phosphate + UTP + H(+) = UDP-N-acetyl-alpha-D-glucosamine + diphosphate [RHEA:13509]
  alpha-D-glucosamine 1-phosphate + acetyl-CoA = N-acetyl-alpha-D-glucosamine 1-phosphate + CoA + H(+) [RHEA:13725]
